Organism: Sorghum bicolor
Source: PlantRegMap
Method: promoter scan with the factor's binding motif, no further support

Genes with the motif in their promoter (267):
Sobic.001G002200, Sobic.001G004100, Sobic.001G012400, Sobic.001G014600, Sobic.001G025201, Sobic.001G041100, Sobic.001G054050, Sobic.001G079100, Sobic.001G082800, Sobic.001G107150, Sobic.001G152100, Sobic.001G152200, Sobic.001G159032, Sobic.001G159800, Sobic.001G170700, Sobic.001G172100, Sobic.001G185100, Sobic.001G209300, Sobic.001G211700, Sobic.001G246800, Sobic.001G246900, Sobic.001G261496, Sobic.001G266300, Sobic.001G267266, Sobic.001G325500,
Sobic.001G364400, Sobic.001G382332, Sobic.001G383000, Sobic.001G384400, Sobic.001G397600, Sobic.001G418300, Sobic.001G421800, Sobic.001G423700, Sobic.001G450700, Sobic.001G455200, Sobic.001G471400, Sobic.001G493300, Sobic.001G519700, Sobic.002G015100, Sobic.002G021300, Sobic.002G030400, Sobic.002G030500, Sobic.002G040400, Sobic.002G043500, Sobic.002G049900, Sobic.002G068800, Sobic.002G088300, Sobic.002G088500, Sobic.002G109200, Sobic.002G122900,
Sobic.002G128200, Sobic.002G134300, Sobic.002G134400, Sobic.002G136300, Sobic.002G148232, Sobic.002G154800, Sobic.002G175000, Sobic.002G177700, Sobic.002G184600, Sobic.002G188900, Sobic.002G191200, Sobic.002G191300, Sobic.002G202000, Sobic.002G229650, Sobic.002G254500, Sobic.002G285001, Sobic.002G289601, Sobic.002G295400, Sobic.002G318900, Sobic.002G326050, Sobic.002G330400, Sobic.002G331200, Sobic.002G331500, Sobic.002G335700, Sobic.002G343100,
Sobic.002G344400, Sobic.002G362800, Sobic.002G368400, Sobic.002G378700, Sobic.002G396000, Sobic.003G055500, Sobic.003G069601, Sobic.003G074100, Sobic.003G110932, Sobic.003G128550, Sobic.003G131100, Sobic.003G131200, Sobic.003G134900, Sobic.003G157100, Sobic.003G170100, Sobic.003G185250, Sobic.003G188500, Sobic.003G225200, Sobic.003G239500, Sobic.003G241050, Sobic.003G263001, Sobic.003G275900, Sobic.003G292800, Sobic.003G313000, Sobic.003G313500,
Sobic.003G325500, Sobic.003G342600, Sobic.003G380100, Sobic.003G391800, Sobic.003G400332, Sobic.003G404300, Sobic.003G414500, Sobic.003G430900, Sobic.004G016500, Sobic.004G042501, Sobic.004G046001, Sobic.004G076000, Sobic.004G084100, Sobic.004G104000, Sobic.004G116900, Sobic.004G131600, Sobic.004G139800, Sobic.004G151400, Sobic.004G154000, Sobic.004G173900, Sobic.004G185200, Sobic.004G186900, Sobic.004G194800, Sobic.004G225100, Sobic.004G255900,
Sobic.004G259366, Sobic.004G271900, Sobic.004G293400, Sobic.004G294600, Sobic.004G319050, Sobic.004G323300, Sobic.004G349600, Sobic.004G350900, Sobic.004G357700, Sobic.005G003200, Sobic.005G004300, Sobic.005G022400, Sobic.005G035800, Sobic.005G052000, Sobic.005G059600, Sobic.005G068900, Sobic.005G069700, Sobic.005G090100, Sobic.005G091400, Sobic.005G110120, Sobic.005G144000, Sobic.005G145800, Sobic.005G150350, Sobic.005G170500, Sobic.005G170600,
Sobic.005G170800, Sobic.005G171700, Sobic.005G172700, Sobic.005G191101, Sobic.005G196200, Sobic.005G210300, Sobic.005G220400, Sobic.005G226600, Sobic.005G227050, Sobic.006G053050, Sobic.006G057500, Sobic.006G057600, Sobic.006G064300, Sobic.006G075500, Sobic.006G090100, Sobic.006G121200, Sobic.006G150300, Sobic.006G170700, Sobic.006G178400, Sobic.006G202000, Sobic.006G223500, Sobic.006G248600, Sobic.006G269501, Sobic.006G281066, Sobic.007G003700,
Sobic.007G005900, Sobic.007G008000, Sobic.007G012400, Sobic.007G030700, Sobic.007G032600, Sobic.007G034000, Sobic.007G039842, Sobic.007G057400, Sobic.007G070500, Sobic.007G074000, Sobic.007G076500, Sobic.007G108500, Sobic.007G115500, Sobic.007G152800, Sobic.007G166400, Sobic.007G182801, Sobic.007G185000, Sobic.007G189200, Sobic.007G199600, Sobic.007G202300, Sobic.007G202420, Sobic.007G204300, Sobic.007G205300, Sobic.007G206300, Sobic.008G021200,
Sobic.008G043100, Sobic.008G059566, Sobic.008G060500, Sobic.008G062200, Sobic.008G068601, Sobic.008G099900, Sobic.008G107800, Sobic.008G108800, Sobic.008G112100, Sobic.008G113900, Sobic.008G126700, Sobic.008G127500, Sobic.008G129200, Sobic.008G131900, Sobic.008G175400, Sobic.008G182350, Sobic.008G187800, Sobic.009G001500, Sobic.009G019800, Sobic.009G021100, Sobic.009G021500, Sobic.009G021600, Sobic.009G026101, Sobic.009G055900, Sobic.009G068600,
Sobic.009G069450, Sobic.009G081800, Sobic.009G097000, Sobic.009G097100, Sobic.009G117700, Sobic.009G128800, Sobic.009G139900, Sobic.009G140500, Sobic.009G161100, Sobic.009G163400, Sobic.009G182800, Sobic.009G183000, Sobic.009G199001, Sobic.009G202900, Sobic.009G235000, Sobic.009G252100, Sobic.010G006300, Sobic.010G008400, Sobic.010G009800, Sobic.010G016600, Sobic.010G029900, Sobic.010G041900, Sobic.010G044400, Sobic.010G074000, Sobic.010G083050,
Sobic.010G092350, Sobic.010G110050, Sobic.010G117450, Sobic.010G136601, Sobic.010G140100, Sobic.010G143200, Sobic.010G148600, Sobic.010G157500, Sobic.010G198400, Sobic.010G207400, Sobic.010G230400, Sobic.010G243800, Sobic.010G247200, Sobic.010G252401, Sobic.010G275550, Sobic.K040800, Sobic.K042000

Regulon: Sobic.006G184700 targets
